Pathway: Cornified envelope formation - Oppia nitens
KEGG pathway ont04382
Organism: Oppia nitens (Eukaryotes > Animals > other Arthropods > Chelicerates)
Projected from a reference pathway through KEGG orthologs, so not all of it need apply to this organism.
Only part of this genome's gene assignments is listed here.
Class: Organismal Systems > Development and regeneration

Genes:
* mts (128953260): serine/threonine-protein phosphatase 2A catalytic subunit [K04382; EC 3.1.3.16]
* 128952742: serine/threonine-protein phosphatase 2A regulatory subunit B' [K11584]
